Clusters of the STRING functional association network
Organism: Manihot esculenta

Cytosolic small ribosomal subunit: A0A251J9D7, A0A251JGA3, A0A251JYV4, A0A2C9UH90, A0A2C9UI10, A0A2C9UI98, A0A2C9ULJ0, A0A2C9UZC1, A0A2C9V208, A0A2C9V4B6, A0A2C9VD75, A0A2C9VD77, A0A2C9VG95, A0A2C9VS14, A0A2C9WM74
Mixed, incl. ARC6, IMS domain, and DNA-directed RNA polymerase II subunit Rpb4-like: A0A2C9V908, A0A2C9VDW6, A0A2C9VKU6, A0A2C9W2V6, A0A2C9WG20
Transcription factor TFIID complex: A0A251LID9, A0A2C9U9B6, A0A2C9U9F5, A0A2C9UA92, A0A2C9UD40, A0A2C9UPG1, A0A2C9UX71, A0A2C9UXQ7, A0A2C9V9F8, A0A2C9VA57, A0A2C9VCD4, A0A2C9VGG4, A0A2C9VI80, A0A2C9VWV4, A0A2C9W2K4, A0A2C9W3I0, A0A2C9W4Q6, A0A2C9W4U7, A0A2C9W4U8, A0A2C9W8Q5, A0A2C9WB61, A0A2C9WDS8, A0A2C9WHY4, A0A2C9WKJ6
Transcription factor TFIID complex: A0A251LID9, A0A2C9U9F5, A0A2C9UA92, A0A2C9UD40, A0A2C9UPG1, A0A2C9UX71, A0A2C9UXQ7, A0A2C9V9F8, A0A2C9VGG4, A0A2C9VI80, A0A2C9VWV4, A0A2C9W2K4, A0A2C9W3I0, A0A2C9W4Q6, A0A2C9W4U7, A0A2C9W4U8, A0A2C9W8Q5, A0A2C9WDS8, A0A2C9WHY4
Transcription factor TFIID complex: A0A251LID9, A0A2C9U9F5, A0A2C9UA92, A0A2C9UD40, A0A2C9UPG1, A0A2C9VI80, A0A2C9VWV4, A0A2C9W4Q6, A0A2C9W4U7, A0A2C9WDS8
Transcription factor TFIID complex: A0A2C9U9F5, A0A2C9VI80, A0A2C9VWV4, A0A2C9W4U7, A0A2C9WDS8
Mixed, incl. Ribosomal protein L40e, and Ribosomal protein S26e: A0A251JGA3, A0A251JYV4, A0A2C9UH90, A0A2C9UI10, A0A2C9UI98, A0A2C9ULJ0, A0A2C9V208, A0A2C9V4B6, A0A2C9VD77, A0A2C9WM74
Transcription factor TFIID complex: A0A2C9UX71, A0A2C9W3I0, A0A2C9W4U8, A0A2C9W8Q5, A0A2C9WHY4
RNA polymerase II, core complex, and Integrator complex: A0A251K680, A0A251KL94, A0A251KNA5, A0A251LHZ3, A0A251LIV9, A0A251M2B5, A0A2C9U7V3, A0A2C9U948, A0A2C9U952, A0A2C9UBI6, A0A2C9UBU8, A0A2C9UUW5, A0A2C9V6P7, A0A2C9VHF2, A0A2C9VLU9
RNA polymerase II, core complex: A0A251KL94, A0A251KNA5, A0A251LHZ3, A0A251M2B5, A0A2C9U952, A0A2C9UBI6, A0A2C9UBU8, A0A2C9V6P7, A0A2C9VHF2, A0A2C9VLU9
Positive regulation of translational initiation, and RNA polymerase RBP11: A0A251KNA5, A0A251LHZ3, A0A2C9UBU8, A0A2C9VHF2, A0A2C9VLU9
Integrator complex, and snRNA processing: A0A251K680, A0A251LIV9, A0A2C9U7V3, A0A2C9U948, A0A2C9UUW5
Mixed, incl. Ribosomal protein S26e, and Plectin/S10 domain: A0A251JGA3, A0A251JYV4, A0A2C9UI98, A0A2C9V208, A0A2C9V4B6
RNA Polymerase III Transcription, and Transcription by RNA polymerase I: A0A251IT49, A0A251J0Y2, A0A251JA34, A0A251K5X1, A0A251L117, A0A251L394, A0A251LKZ1, A0A2C9U3K9, A0A2C9UC63, A0A2C9UDH4, A0A2C9UFL3, A0A2C9UIG8, A0A2C9UJ95, A0A2C9UJH2, A0A2C9UQ89, A0A2C9UR59, A0A2C9USW1, A0A2C9UTT0, A0A2C9UXT9, A0A2C9UZN3, A0A2C9V1Q5, A0A2C9V2U4, A0A2C9V376, A0A2C9V5P4, A0A2C9V7G8, A0A2C9VGA5, A0A2C9VI38, A0A2C9VL78, A0A2C9VMH3, A0A2C9VND8, A0A2C9VT80, A0A2C9VWF1, A0A2C9VZD6, A0A2C9W0D3, A0A2C9W2H2, A0A2C9W3X8, A0A2C9W4B5, A0A2C9W4H5, A0A2C9W4M1, A0A2C9W774, A0A2C9WAM7, A0A2C9WD12, A0A2C9WI41, A0A2C9WLI4, A0A2C9WNG6, A0A2C9WNR4, A0A2C9WP63
RNA polymerase III complex, and Transcription by RNA polymerase I: A0A251J0Y2, A0A251JA34, A0A251K5X1, A0A251L117, A0A251L394, A0A251LKZ1, A0A2C9U3K9, A0A2C9UC63, A0A2C9UDH4, A0A2C9UFL3, A0A2C9UIG8, A0A2C9UJ95, A0A2C9UJH2, A0A2C9UQ89, A0A2C9USW1, A0A2C9UTT0, A0A2C9UXT9, A0A2C9V1Q5, A0A2C9V2U4, A0A2C9V5P4, A0A2C9V7G8, A0A2C9VGA5, A0A2C9VL78, A0A2C9VT80, A0A2C9VWF1, A0A2C9VZD6, A0A2C9W2H2, A0A2C9W3X8, A0A2C9W4B5, A0A2C9W4H5, A0A2C9W4M1, A0A2C9W774, A0A2C9WAM7, A0A2C9WD12, A0A2C9WLI4, A0A2C9WNG6, A0A2C9WNR4, A0A2C9WP63
RNA polymerase III complex, and Transcription initiation from RNA polymerase I promoter: A0A251J0Y2, A0A251JA34, A0A251L117, A0A251L394, A0A251LKZ1, A0A2C9U3K9, A0A2C9UC63, A0A2C9UDH4, A0A2C9UFL3, A0A2C9UIG8, A0A2C9UJ95, A0A2C9UJH2, A0A2C9UQ89, A0A2C9UTT0, A0A2C9UXT9, A0A2C9V2U4, A0A2C9V5P4, A0A2C9V7G8, A0A2C9VGA5, A0A2C9VL78, A0A2C9VT80, A0A2C9VWF1, A0A2C9W2H2, A0A2C9W3X8, A0A2C9W4B5, A0A2C9W4H5, A0A2C9W4M1, A0A2C9WD12, A0A2C9WLI4, A0A2C9WNG6, A0A2C9WNR4, A0A2C9WP63
RNA polymerase III complex: A0A251J0Y2, A0A251JA34, A0A251L394, A0A251LKZ1, A0A2C9U3K9, A0A2C9UC63, A0A2C9UDH4, A0A2C9UFL3, A0A2C9UIG8, A0A2C9UJ95, A0A2C9UJH2, A0A2C9UQ89, A0A2C9UTT0, A0A2C9UXT9, A0A2C9V2U4, A0A2C9V5P4, A0A2C9VGA5, A0A2C9VL78, A0A2C9VT80, A0A2C9VWF1, A0A2C9W3X8, A0A2C9W4B5, A0A2C9W4H5, A0A2C9WD12, A0A2C9WLI4, A0A2C9WNR4, A0A2C9WP63
RNA polymerase III complex: A0A251L394, A0A251LKZ1, A0A2C9U3K9, A0A2C9UFL3, A0A2C9UJ95, A0A2C9UJH2, A0A2C9UTT0, A0A2C9V2U4, A0A2C9VL78, A0A2C9VT80, A0A2C9W4B5, A0A2C9WNR4, A0A2C9WP63
RNA polymerase III complex: A0A251L394, A0A251LKZ1, A0A2C9U3K9, A0A2C9UJ95, A0A2C9VL78, A0A2C9W4B5, A0A2C9WNR4, A0A2C9WP63
RNA polymerase I complex: A0A251JA34, A0A2C9UC63, A0A2C9UDH4, A0A2C9UIG8, A0A2C9UQ89, A0A2C9UXT9, A0A2C9VWF1, A0A2C9W3X8, A0A2C9WD12, A0A2C9WLI4
RNA polymerase I complex: A0A251JA34, A0A2C9UDH4, A0A2C9UXT9, A0A2C9VWF1, A0A2C9WLI4
Transcription initiation from RNA polymerase I promoter, and RNA polymerase Rpb1, domain 3: A0A251L117, A0A2C9V7G8, A0A2C9W2H2, A0A2C9W4M1, A0A2C9WNG6
RNA polymerase III transcription regulator complex: A0A2C9UZN3, A0A2C9VI38, A0A2C9VMH3, A0A2C9VND8, A0A2C9W0D3, A0A2C9WI41
Transcription elongation factor complex, and CTD phosphatase Fcp1: MANES_S050600, A0A251IXZ3, A0A251KRJ6, A0A251L4P4, A0A251L4Z0, A0A2C9U0A2, A0A2C9U1L5, A0A2C9U553, A0A2C9U6H7, A0A2C9U855, A0A2C9UB87, A0A2C9UCA8, A0A2C9UCK9, A0A2C9UGS4, A0A2C9UHB8, A0A2C9UHT7, A0A2C9UHZ2, A0A2C9UI49, A0A2C9UIN9, A0A2C9UK39, A0A2C9UML6, A0A2C9UR37, A0A2C9UZI9, A0A2C9VC11, A0A2C9VFB0, A0A2C9VGT2, A0A2C9VJX9, A0A2C9VKY1, A0A2C9VP19, A0A2C9VP93, A0A2C9W062, A0A2C9W4Q9, A0A2C9W6I5, A0A2C9W8C6, A0A2C9W8M2, A0A2C9W8Q1, A0A2C9WBQ7, A0A2C9WEV3, A0A2C9WIV2, A0A2C9WLC7
Transcription elongation factor complex: MANES_S050600, A0A251IXZ3, A0A251KRJ6, A0A251L4P4, A0A251L4Z0, A0A2C9U0A2, A0A2C9U1L5, A0A2C9U553, A0A2C9UB87, A0A2C9UCA8, A0A2C9UCK9, A0A2C9UGS4, A0A2C9UHB8, A0A2C9UHT7, A0A2C9UHZ2, A0A2C9UIN9, A0A2C9UK39, A0A2C9UR37, A0A2C9UZI9, A0A2C9VFB0, A0A2C9VGT2, A0A2C9VJX9, A0A2C9VKY1, A0A2C9VP19, A0A2C9VP93, A0A2C9W062, A0A2C9W4Q9, A0A2C9W6I5, A0A2C9W8C6, A0A2C9W8M2, A0A2C9W8Q1, A0A2C9WBQ7, A0A2C9WEV3, A0A2C9WIV2
Transcription elongation factor complex: MANES_S050600, A0A251IXZ3, A0A251L4P4, A0A251L4Z0, A0A2C9U0A2, A0A2C9U1L5, A0A2C9U553, A0A2C9UB87, A0A2C9UCA8, A0A2C9UCK9, A0A2C9UGS4, A0A2C9UHT7, A0A2C9UHZ2, A0A2C9UIN9, A0A2C9UK39, A0A2C9UR37, A0A2C9UZI9, A0A2C9VFB0, A0A2C9VGT2, A0A2C9VJX9, A0A2C9VP19, A0A2C9VP93, A0A2C9W062, A0A2C9W4Q9, A0A2C9W6I5, A0A2C9W8C6, A0A2C9W8Q1, A0A2C9WEV3, A0A2C9WIV2
Transcription elongation factor complex: MANES_S050600, A0A251IXZ3, A0A251L4P4, A0A251L4Z0, A0A2C9U0A2, A0A2C9U1L5, A0A2C9UB87, A0A2C9UCK9, A0A2C9UGS4, A0A2C9UHZ2, A0A2C9UIN9, A0A2C9UK39, A0A2C9UZI9, A0A2C9VFB0, A0A2C9VGT2, A0A2C9VJX9, A0A2C9VP19, A0A2C9VP93, A0A2C9W4Q9, A0A2C9W6I5, A0A2C9WEV3, A0A2C9WIV2
Transcription elongation factor complex: A0A251IXZ3, A0A251L4P4, A0A251L4Z0, A0A2C9UB87, A0A2C9UCK9, A0A2C9UGS4, A0A2C9UHZ2, A0A2C9UIN9, A0A2C9UK39, A0A2C9UZI9, A0A2C9VFB0, A0A2C9VGT2, A0A2C9VP19, A0A2C9W4Q9, A0A2C9W6I5, A0A2C9WEV3, A0A2C9WIV2
Transcription elongation factor complex: A0A251IXZ3, A0A251L4P4, A0A251L4Z0, A0A2C9UCK9, A0A2C9UGS4, A0A2C9UIN9, A0A2C9UK39, A0A2C9VGT2, A0A2C9W4Q9, A0A2C9W6I5, A0A2C9WEV3, A0A2C9WIV2
Cdc73/Paf1 complex: A0A251IXZ3, A0A2C9UCK9, A0A2C9UK39, A0A2C9W4Q9, A0A2C9W6I5
Histone chaperone Rttp106-like, and Cdc73/Paf1 complex: A0A2C9UB87, A0A2C9UHZ2, A0A2C9UZI9, A0A2C9VFB0, A0A2C9VP19
Nuclear cyclin-dependent protein kinase holoenzyme complex, and EAF family: A0A251KRJ6, A0A2C9UHB8, A0A2C9VKY1, A0A2C9W8M2, A0A2C9WBQ7
Mixed, incl. Ycf1, and Uncharacterised protein family Ycf2: MatK, Rps12, Ycf2, Ycf1, RpoC1, RpoC2
Nuclear cyclin-dependent protein kinase holoenzyme complex, and snRNA transcription: A0A251J8W0, A0A251JQQ0, A0A251KWX2, A0A2C9VCI7, A0A2C9VU69
mRNA capping, and mRNA capping enzyme, bifunctional: A0A2C9UFP2, A0A2C9ULS5, A0A2C9VGJ7, A0A2C9VPW0, A0A2C9W7N0
Mixed, incl. Mediator complex, and Transcription factor, TCP: MANES_S034000, A0A251K7S3, A0A251L831, A0A251LSP5, A0A2C9U250, A0A2C9U2I1, A0A2C9U669, A0A2C9U7W4, A0A2C9U9N7, A0A2C9UKR1, A0A2C9ULX4, A0A2C9UM92, A0A2C9UNR4, A0A2C9UQE5, A0A2C9UX30, MED6, A0A2C9V5R1, A0A2C9V6K1, A0A2C9V6T1, A0A2C9V806, A0A2C9V9F7, MED10, A0A2C9VD86, A0A2C9VHW3, A0A2C9VLK8, A0A2C9VRQ7, A0A2C9VRU8, A0A2C9VUZ8, A0A2C9VVX1, A0A2C9W3R2, A0A2C9W4F9, A0A2C9W6J1, A0A2C9WC08, A0A2C9WCW1, A0A2C9WD77, A0A2C9WD80, A0A2C9WHS3, A0A2C9WI20, A0A2C9WL36, A0A2C9WLW4, A0A2C9WNG3
Mixed, incl. Mediator complex, and AMP-dependent synthetase/ligase domain: MANES_S034000, A0A251K7S3, A0A251L831, A0A251LSP5, A0A2C9U2I1, A0A2C9U669, A0A2C9U7W4, A0A2C9U9N7, A0A2C9UKR1, A0A2C9UM92, A0A2C9UNR4, A0A2C9UQE5, MED6, A0A2C9V5R1, A0A2C9V6K1, A0A2C9V6T1, A0A2C9V806, A0A2C9V9F7, MED10, A0A2C9VD86, A0A2C9VLK8, A0A2C9VRQ7, A0A2C9VRU8, A0A2C9VUZ8, A0A2C9VVX1, A0A2C9W3R2, A0A2C9W4F9, A0A2C9W6J1, A0A2C9WC08, A0A2C9WCW1, A0A2C9WD77, A0A2C9WD80, A0A2C9WHS3, A0A2C9WI20, A0A2C9WL36, A0A2C9WLW4
Mixed, incl. Mediator complex, and Transcription factor, TCP: A0A251K7S3, A0A251L831, A0A251LSP5, A0A2C9U669, A0A2C9U7W4, A0A2C9U9N7, A0A2C9UKR1, A0A2C9UM92, A0A2C9UNR4, A0A2C9UQE5, MED6, A0A2C9V5R1, A0A2C9V6K1, A0A2C9V6T1, A0A2C9V806, A0A2C9V9F7, MED10, A0A2C9VD86, A0A2C9VLK8, A0A2C9VRQ7, A0A2C9VRU8, A0A2C9VUZ8, A0A2C9VVX1, A0A2C9W3R2, A0A2C9W4F9, A0A2C9W6J1, A0A2C9WC08, A0A2C9WCW1, A0A2C9WD77, A0A2C9WHS3, A0A2C9WI20
Mixed, incl. Core mediator complex, and Mediator complex: A0A251K7S3, A0A251L831, A0A251LSP5, A0A2C9U669, A0A2C9U7W4, A0A2C9U9N7, A0A2C9UKR1, A0A2C9UM92, A0A2C9UNR4, A0A2C9UQE5, MED6, A0A2C9V6K1, A0A2C9V6T1, A0A2C9V806, MED10, A0A2C9VD86, A0A2C9VLK8, A0A2C9VRQ7, A0A2C9VRU8, A0A2C9VUZ8, A0A2C9W3R2, A0A2C9W4F9, A0A2C9W6J1, A0A2C9WD77, A0A2C9WHS3, A0A2C9WI20
Mixed, incl. Core mediator complex, and Subunit 21 of Mediator complex: A0A251K7S3, A0A251L831, A0A251LSP5, A0A2C9U669, A0A2C9U7W4, A0A2C9U9N7, A0A2C9UKR1, A0A2C9UM92, A0A2C9UNR4, A0A2C9UQE5, MED6, A0A2C9V6K1, A0A2C9V806, MED10, A0A2C9VD86, A0A2C9VLK8, A0A2C9VRU8, A0A2C9W3R2, A0A2C9W4F9, A0A2C9W6J1, A0A2C9WHS3
